L-methionine biosynthesis via de novo pathway in Domibacillus aminovorans

Class: Amino-acid biosynthesis. Proteins placed by automatic annotation (unreviewed entries).

Sub-pathway: L-homoserine from L-aspartate
Step 1 of 3: aspartate kinase (EC 2.7.2.4). Genes: AWH49_05060 (A0A177L088), AWH49_00800 (A0A177L8F0)
  L-aspartate + ATP = 4-phospho-L-aspartate + ADP [RHEA:23776]
Step 2 of 3: aspartate-semialdehyde dehydrogenase (EC 1.2.1.11). Genes: asd (AWH49_00805, A0A177L8H2)
  L-aspartate 4-semialdehyde + phosphate + NADP(+) = 4-phospho-L-aspartate + NADPH + H(+) [RHEA:24284]
Step 3 of 3: homoserine dehydrogenase (EC 1.1.1.3). Genes: AWH49_15290 (A0A177L681)
  L-homoserine + NADP(+) = L-aspartate 4-semialdehyde + NADPH + H(+) [RHEA:15761]

Sub-pathway: L-methionine from L-homocysteine (MetE route)
Step 1 of 1: 5-methyltetrahydropteroyltriglutamate--homocysteine S-methyltransferase (EC 2.1.1.14). Genes: metE (AWH49_10015, A0A177LAK2)
  5-methyltetrahydropteroyltri-L-glutamate + L-homocysteine = tetrahydropteroyltri-L-glutamate + L-methionine [RHEA:21196]

Sub-pathway: L-methionine from L-homocysteine (MetH route)
Step 1 of 1: methionine synthase (EC 2.1.1.13). Genes: AWH49_17340 (A0A177L6A0)
  (6S)-5-methyl-5,6,7,8-tetrahydrofolate + L-homocysteine = (6S)-5,6,7,8-tetrahydrofolate + L-methionine [RHEA:11172]

Sub-pathway: O-acetyl-L-homoserine from L-homoserine
Step 1 of 1: homoserine O-acetyltransferase (EC 2.3.1.31). Genes: metAA (AWH49_17575, A0A177L3M5)
  L-homoserine + acetyl-CoA = O-acetyl-L-homoserine + CoA [RHEA:13701]
